# Polyketide sugar unit biosynthesis - Bacillus atrophaeus
KEGG pathway bae00523
Organism: Bacillus atrophaeus (Prokaryotes > Bacteria > Bacilli > Bacillus)
The steps and any description are KEGG's general ones. This genome's genes are matched to them by orthology.
Class: Metabolism > Metabolism of terpenoids and polyketides

[dTDP-L-Rha biosynthesis, Glc-1P => dTDP-L-Rha (module M00793, complete in this genome)]
1) D-Glucose 1-phosphate => dTDP-glucose. dTTP + D-Glucose 1-phosphate <=> Diphosphate + dTDP-glucose (R02328, EC 2.7.7.24). Catalysed by glucose-1-phosphate thymidylyltransferase: BATR1942_16835.
2) dTDP-glucose => dTDP-4-oxo-6-deoxy-D-glucose. dTDP-glucose <=> dTDP-4-oxo-6-deoxy-D-glucose + H2O (R06513, EC 4.2.1.46). Catalysed by dTDP-glucose 4,6-dehydratase: BATR1942_16830.
3) dTDP-4-oxo-6-deoxy-D-glucose <=> dTDP-4-dehydro-beta-L-rhamnose (R06514, EC 5.1.3.13). Catalysed by dTDP-4-dehydrorhamnose 3,5-epimerase: BATR1942_16820.
4) dTDP-4-dehydro-beta-L-rhamnose => dTDP-L-rhamnose. dTDP-L-rhamnose + NADP+ <=> dTDP-4-dehydro-beta-L-rhamnose + NADPH + H+ (R02777, EC 1.1.1.133). Catalysed by dTDP-4-dehydrorhamnose reductase: BATR1942_16825.

[Compounds on the reference map, across all species]
D-Glucose 1-phosphate; dTDP-4-dehydro-beta-L-rhamnose; dTDP-glucose; dTDP-6-deoxy-beta-L-talose; dTDP-L-rhamnose; dTDP-4-amino-4,6-dideoxy-D-glucose; dTDP-D-glucuronate; dTDP-3,4-dioxo-2,6-dideoxy-D-glucose; dTDP-D-fucose; dTDP-4-dimethylamino-4,6-dideoxy-5-C-methyl-D-allose; dTDP-4-oxo-5-C-methyl-L-rhamnose; dTDP-4-amino-4,6-dideoxy-5-C-methyl-D-allose; dTDP-4-oxo-6-deoxy-D-glucose; dTDP-3-oxo-6-deoxy-D-glucose; dTDP-3-oxo-4,6-dideoxy-D-glucose; dTDP-3-amino-3,4,6-trideoxy-D-glucose; dTDP-D-desosamine; dTDP-6-deoxy-D-allose; dTDP-3-methyl-4-oxo-2,6-dideoxy-L-allose; dTDP-L-mycarose; Maltol; dTDP-L-megosamine; dTDP-L-olivose; dTDP-L-oleandrose; dTDP-4-oxo-2,6-dideoxy-D-glucose; dTDP-3-amino-3,6-dideoxy-D-glucose; dTDP-4-oxo-6-deoxy-D-allose; dTDP-4-oxo-2,6-dideoxy-L-mannose; dTDP-4-oxo-2,6-dideoxy-D-allose; dTDP-D-mycaminose; dTDP-3-amino-2,3,6-trideoxy-4-keto-D-glucose; dTDP-5-dimethyl-L-lyxose; dTDP-3-oxo-2,6-dideoxy-D-glucose; dTDP-2,6-dideoxy-D-kanosamine; dTDP-D-angolosamine; dTDP-4-oxo-2,3,6-trideoxy-D-glucose; dTDP-4-amino-2,3,4,6-tetradeoxy-D-glucose; dTDP-D-forosamine; dTDP-3-methyl-4-oxo-2,6-dideoxy-D-glucose; dTDP-3-amino-3,6-dideoxy-alpha-D-galactopyranose; dTDP-3-dimethylamino-3,6-dideoxy-alpha-D-galactopyranose; dTDP-3-dehydro-6-deoxy-alpha-D-galactopyranose; dTDP-3-acetamido-3,6-dideoxy-alpha-D-galactopyranose; dTDP-alpha-D-fucofuranose; dTDP-3-O-methyl-4-oxo-2,6-dideoxy-L-mannose; dTDP-3-N,N-dimethylamino-2,3,6-trideoxy-4-keto-D-glucose; dTDP-3-N,N-dimethylamino-4-oxo-2,3,6-trideoxy-L-allose; dTDP-4-hydroxyamino-4,6-dideoxy-alpha-D-glucose; dTDP-4-deoxy-4-thio-alpha-D-digitoxose; dTDP-3-O-methyl-beta-L-rhamnose; dTDP-4-oxo-alpha-D-xylose; dTDP-4-oxo-2-deoxy-alpha-D-pentos-2-ene; dTDP-4-oxo-2-deoxy-beta-L-xylose; dTDP-4-amino-2,4-dideoxy-beta-L-xylose; dTDP-4-methylamino-2,4-dideoxy-beta-L-xylose; dTDP-4-ethylamino-3-O-methyl-2,4-dideoxy-L-threo-pentopyranose; dTDP-3-methyl-4-oxo-alpha-D-ribopyranose; dTDP-madurosamine

[Modules complete in this genome]
- dTDP-L-Rha biosynthesis, Glc-1P => dTDP-L-Rha (M00793)

[Related pathways]
- Novobiocin biosynthesis; Amino sugar and nucleotide sugar metabolism; Streptomycin biosynthesis
